A KEGG organism pathway
Organism: Natrinema longum (Prokaryotes > Archaea > Methanobacteriota > Natrinema)
Derived from the reference map by orthology, which does not show that the pathway is active here.

Genes:
J0X27_00425: transcription initiation factor IIB [K03124]
J0X27_02985: transcription initiation factor IIB [K03124]
J0X27_04870: transcription initiation factor IIB 2 [K03124]
J0X27_05715: transcription initiation factor IIB [K03124]
J0X27_09295: transcription initiation factor IIB [K03124]
J0X27_10820: transcription initiation factor IIB [K03124]
J0X27_11075: transcription initiation factor IIB family protein [K03124]
J0X27_14300: transcription initiation factor IIB [K03124]
J0X27_09745: TATA-box-binding protein [K03120]
tfe (J0X27_15385): transcription factor E [K03136]
J0X27_06925: DEAD/DEAH box helicase [K10843; EC 5.6.2.4]
J0X27_09250: ATP-dependent DNA helicase [K10844; EC 5.6.2.3]
J0X27_10635: ATP-dependent DNA helicase [K10844; EC 5.6.2.3]

The pathway described above: Basal transcription factors - Natrinema longum
KEGG pathway hlo03022
Class: Genetic Information Processing > Transcription
